L-histidine biosynthesis in Paragemmobacter kunshanensis

Class: Amino-acid biosynthesis. Proteins placed by automatic annotation (unreviewed entries).

Sub-pathway: L-histidine from 5-phospho-alpha-D-ribose 1-diphosphate
Step 1 of 9: ATP phosphoribosyltransferase (EC 2.4.2.17). Genes: G5V65_07130 (A0A6M1TUS3)
  1-(5-phospho-beta-D-ribosyl)-ATP + diphosphate = 5-phospho-alpha-D-ribose 1-diphosphate + ATP [RHEA:18473]
Step 2 of 9: phosphoribosyl-ATP diphosphatase (EC 3.6.1.31). Genes: hisE (G5V65_03275, A0A6M1U1H9)
  1-(5-phospho-beta-D-ribosyl)-ATP + H2O = 1-(5-phospho-beta-D-ribosyl)-5'-AMP + diphosphate + H(+) [RHEA:22828]
Step 3 of 9: phosphoribosyl-AMP cyclohydrolase (EC 3.5.4.19); phosphoribosyl-ATP diphosphatase (EC 3.6.1.31). Genes: hisI (G5V65_14080, A0A6M1TUK0)
  1-(5-phospho-beta-D-ribosyl)-5'-AMP + H2O = 1-(5-phospho-beta-D-ribosyl)-5-[(5-phospho-beta-D-ribosylamino)methylideneamino]imidazole-4-carboxamide [RHEA:20049]
  1-(5-phospho-beta-D-ribosyl)-ATP + H2O = 1-(5-phospho-beta-D-ribosyl)-5'-AMP + diphosphate + H(+) [RHEA:22828]
Step 4 of 9: 1-(5-phosphoribosyl)-5-[(5-phosphoribosylamino)methylideneamino]imidazole-4-carboxamide isomerase (EC 5.3.1.16). Genes: hisA (G5V65_03300, A0A6M1TQ26)
  1-(5-phospho-beta-D-ribosyl)-5-[(5-phospho-beta-D-ribosylamino)methylideneamino]imidazole-4-carboxamide = 5-[(5-phospho-1-deoxy-D-ribulos-1-ylimino)methylamino]-1-(5-phospho-beta-D-ribosyl)imidazole-4-carboxamide [RHEA:15469]
Step 5 of 9: imidazole glycerol-phosphate synthase (EC 4.3.2.10). Genes: hisF (G5V65_03280, A0A6M1TS76)
  5-[(5-phospho-1-deoxy-D-ribulos-1-ylimino)methylamino]-1-(5-phospho-beta-D-ribosyl)imidazole-4-carboxamide + L-glutamine = D-erythro-1-(imidazol-4-yl)glycerol 3-phosphate + 5-amino-1-(5-phospho-beta-D-ribosyl)imidazole-4-carboxamide + L-glutamate + H(+) [RHEA:24793]
Step 5 of 9: imidazole glycerol-phosphate synthase (EC 4.3.2.10); glutaminase (EC 3.5.1.2). Genes: hisH (G5V65_03315, A0A6M1U4W4)
  5-[(5-phospho-1-deoxy-D-ribulos-1-ylimino)methylamino]-1-(5-phospho-beta-D-ribosyl)imidazole-4-carboxamide + L-glutamine = D-erythro-1-(imidazol-4-yl)glycerol 3-phosphate + 5-amino-1-(5-phospho-beta-D-ribosyl)imidazole-4-carboxamide + L-glutamate + H(+) [RHEA:24793]
  L-glutamine + H2O = L-glutamate + NH4(+) [RHEA:15889]
Step 6 of 9: imidazoleglycerol-phosphate dehydratase (EC 4.2.1.19). Genes: hisB (G5V65_03320, A0A6M1TXE8)
  D-erythro-1-(imidazol-4-yl)glycerol 3-phosphate = 3-(imidazol-4-yl)-2-oxopropyl phosphate + H2O [RHEA:11040]
Step 7 of 9: histidinol-phosphate transaminase (EC 2.6.1.9). Genes: hisC (G5V65_07075, A0A6M1U3B0)
  L-histidinol phosphate + 2-oxoglutarate = 3-(imidazol-4-yl)-2-oxopropyl phosphate + L-glutamate [RHEA:23744]
Step 9 of 9: histidinol dehydrogenase (EC 1.1.1.23). Genes: hisD (G5V65_17855, A0A6M1UB64)
  L-histidinol + 2 NAD(+) + H2O = L-histidine + 2 NADH + 3 H(+) [RHEA:20641]
